Ergot alkaloid biosynthesis in Colletotrichum higginsianum IMI 349063

Class: Alkaloid biosynthesis. Proteins placed by automatic annotation (unreviewed entries).

Other members. Genes: CH63R_03178 (H1VME9)
